Butanoate metabolism - Corynebacterium hansenii
KEGG pathway chan00650
Organism: Corynebacterium hansenii (Prokaryotes > Bacteria > Actinomycetota > Corynebacterium)
Genes are placed on KEGG's reference pathway by orthology. The organism may not use every step.
Class: Metabolism > Carbohydrate metabolism

## Reactions
* Acetyl-CoA <=> Acetoacetyl-CoA. 2 Acetyl-CoA <=> CoA + Acetoacetyl-CoA (R00238, EC 2.3.1.9). Catalysed by acetyl-CoA C-acetyltransferase: CHAN_02620, fadA1 (CHAN_04175), fadI (CHAN_11830), fadA2 (CHAN_13075).
* Acetoacetate <=> (R)-3-Hydroxybutanoate. (R)-3-Hydroxybutanoate + NAD+ <=> Acetoacetate + NADH + H+ (R01361, EC 1.1.1.30). Catalysed by 3-hydroxybutyrate dehydrogenase: bdhA (CHAN_11940).
* Succinate semialdehyde => Succinate. Succinate semialdehyde + NAD+ + H2O <=> Succinate + NADH + H+ (R00713, EC 1.2.1.16). Catalysed by succinate-semialdehyde dehydrogenase / glutarate-semialdehyde dehydrogenase: gabD1 (CHAN_02515), gabD3 (CHAN_10165).
* Succinate semialdehyde => Succinate. Succinate semialdehyde + NADP+ + H2O <=> Succinate + NADPH + H+ (R00714, EC 1.2.1.16, 1.2.1.79). Catalysed by succinate-semialdehyde dehydrogenase / glutarate-semialdehyde dehydrogenase: gabD1, gabD3.
* Acetoacetate <=> Acetoacetyl-CoA. Succinyl-CoA + Acetoacetate <=> Succinate + Acetoacetyl-CoA (R00410, EC 2.8.3.5). Catalysed by 3-oxoacid CoA-transferase subunit A: scoA1 (CHAN_02610), scoA2 (CHAN_11945); 3-oxoacid CoA-transferase subunit B: scoB1 (CHAN_02615), scoB2 (CHAN_11950).
* Succinate <=> Fumarate. Quinone + Succinate <=> Hydroquinone + Fumarate (R02164, EC 1.3.5.1). Catalysed by succinate dehydrogenase flavoprotein subunit: frdA (CHAN_01330); succinate dehydrogenase iron-sulfur subunit: frdB (CHAN_01335); succinate dehydrogenase cytochrome b subunit: sdhC (CHAN_01325).
* Pyruvate => Acetyl-CoA. Acetyl-CoA + Formate <=> CoA + Pyruvate (R00212, EC 2.3.1.54). Catalysed by formate C-acetyltransferase: pflB (CHAN_07350).
* Pyruvate => (S)-2-Acetolactate. (S)-2-Acetolactate + CO2 <=> 2 Pyruvate (R00226, EC 2.2.1.6). Catalysed by acetolactate synthase I/II/III large subunit: ilvB (CHAN_05020); acetolactate synthase I/III small subunit: ilvH (CHAN_05025).
* (S)-2-Acetolactate => (R)-Acetoin. (S)-2-Acetolactate <=> (R)-Acetoin + CO2 (R02948, EC 4.1.1.5). Catalysed by acetolactate decarboxylase: alsD (CHAN_04370).
* Crotonoyl-CoA <=> (S)-3-Hydroxybutanoyl-CoA. (S)-3-Hydroxybutanoyl-CoA <=> Crotonoyl-CoA + H2O (R03026, EC 4.2.1.17). Catalysed by enoyl-CoA hydratase: echA4 (CHAN_11535); 3-hydroxyacyl-CoA dehydrogenase / enoyl-CoA hydratase / 3-hydroxybutyryl-CoA epimerase: fadB1 (CHAN_04180), fadJ (CHAN_13080).
* (S)-3-Hydroxybutanoyl-CoA <=> Acetoacetyl-CoA. (S)-3-Hydroxybutanoyl-CoA + NAD+ <=> Acetoacetyl-CoA + NADH + H+ (R01975, EC 1.1.1.35). Catalysed by 3-hydroxyacyl-CoA dehydrogenase / enoyl-CoA hydratase / 3-hydroxybutyryl-CoA epimerase: fadB1, fadJ.
* (S)-3-Hydroxybutanoyl-CoA <=> Acetoacetyl-CoA. (S)-3-Hydroxybutanoyl-CoA + NADP+ <=> Acetoacetyl-CoA + NADPH + H+ (R01976, EC 1.1.1.157). Catalysed by 3-hydroxybutyryl-CoA dehydrogenase: fadB2 (CHAN_09765).
* (S)-3-Hydroxybutanoyl-CoA <=> (R)-3-Hydroxybutanoyl-CoA (R03276, EC 5.1.2.3). Catalysed by 3-hydroxyacyl-CoA dehydrogenase / enoyl-CoA hydratase / 3-hydroxybutyryl-CoA epimerase: fadB1, fadJ.
* (R)-3-Hydroxybutanoyl-CoA <=> Poly-beta-hydroxybutyrate. n (R)-3-Hydroxybutanoyl-CoA <=> Poly-beta-hydroxybutyrate + n CoA (R04254, EC 2.3.1.304). Catalysed by poly[(R)-3-hydroxyalkanoate] polymerase subunit PhaC: phbC (CHAN_12950).
* Succinyl-CoA <=> Succinate. Succinyl-CoA + Acetate <=> Acetyl-CoA + Succinate (R10343, EC 2.8.3.18). Catalysed by succinyl-CoA:acetate CoA-transferase: cat1 (CHAN_05060).
